Pathway: Protein processing in endoplasmic reticulum - Treponema phagedenis
KEGG pathway tphg04141
Organism: Treponema phagedenis (Prokaryotes > Bacteria > Spirochaetota > Treponema)
Genes are placed on KEGG's reference pathway by orthology. The organism may not use every step.
Class: Genetic Information Processing > Folding, sorting and degradation

Genes:
htpG (FUT81_08985): molecular chaperone HtpG [K04079]
FUT81_13560: Hsp20/alpha crystallin family protein [K13993]
